A KEGG organism pathway
Organism: Hyla sarda (Sardinian treefrog) (Eukaryotes > Animals > Amphibians > Anura)
Derived from the reference map by orthology, which does not show that the pathway is active here.
Only part of this genome's gene assignments is listed here.

Reaction sequence 1
Step 1: Acetyl-[acyl-carrier protein] + Malonyl-[acyl-carrier protein] => Acetoacetyl-[acp]. Acetyl-[acyl-carrier protein] + Malonyl-[acyl-carrier protein] <=> Acetoacetyl-[acp] + CO2 + Acyl-carrier protein (R04355, EC 2.3.1.179, 2.3.1.85). Catalysed by fatty acid synthase, animal type: FASN (130297496); 3-oxoacyl-[acyl-carrier-protein] synthase II: OXSM (130273359).
Step 2: Acetoacetyl-[acp] <=> (3R)-3-Hydroxybutanoyl-[acyl-carrier protein]. (3R)-3-Hydroxybutanoyl-[acyl-carrier protein] + NADP+ <=> Acetoacetyl-[acp] + NADPH + H+ (R04533, EC 2.3.1.85). Catalysed by fatty acid synthase, animal type: FASN.
Step 3: (3R)-3-Hydroxybutanoyl-[acyl-carrier protein] <=> But-2-enoyl-[acyl-carrier protein]. (3R)-3-Hydroxybutanoyl-[acyl-carrier protein] <=> But-2-enoyl-[acyl-carrier protein] + H2O (R04428, EC 2.3.1.85). Catalysed by fatty acid synthase, animal type: FASN.
Step 4: But-2-enoyl-[acyl-carrier protein] <=> Butyryl-[acp]. Butyryl-[acp] + NADP+ <=> But-2-enoyl-[acyl-carrier protein] + NADPH + H+ (R04430, EC 2.3.1.85, 1.3.1.-). Catalysed by fatty acid synthase, animal type: FASN; mitochondrial enoyl-[acyl-carrier protein] reductase / trans-2-enoyl-CoA reductase: MECR (130356149).
Step 5: Butyryl-[acp] + Malonyl-[acyl-carrier protein] => 3-Oxohexanoyl-[acp]. Butyryl-[acp] + Malonyl-[acyl-carrier protein] <=> 3-Oxohexanoyl-[acp] + CO2 + Acyl-carrier protein (R04952, EC 2.3.1.179, 2.3.1.85). Catalysed by fatty acid synthase, animal type: FASN; 3-oxoacyl-[acyl-carrier-protein] synthase II: OXSM.
Step 6: 3-Oxohexanoyl-[acp] <=> (3R)-3-Hydroxyhexanoyl-[acyl-carrier protein]. (3R)-3-Hydroxyhexanoyl-[acyl-carrier protein] + NADP+ <=> 3-Oxohexanoyl-[acp] + NADPH + H+ (R04953, EC 2.3.1.85). Catalysed by fatty acid synthase, animal type: FASN.
Step 7: (3R)-3-Hydroxyhexanoyl-[acyl-carrier protein] <=> trans-Hex-2-enoyl-[acp]. (3R)-3-Hydroxyhexanoyl-[acyl-carrier protein] <=> trans-Hex-2-enoyl-[acp] + H2O (R04954, EC 2.3.1.85). Catalysed by fatty acid synthase, animal type: FASN.
Step 8: trans-Hex-2-enoyl-[acp] <=> Hexanoyl-[acp]. Hexanoyl-[acp] + NADP+ <=> trans-Hex-2-enoyl-[acp] + NADPH + H+ (R04956, EC 2.3.1.85, 1.3.1.-). Catalysed by fatty acid synthase, animal type: FASN; mitochondrial enoyl-[acyl-carrier protein] reductase / trans-2-enoyl-CoA reductase: MECR.
Step 9: Hexanoyl-[acp] + Malonyl-[acyl-carrier protein] => 3-Oxooctanoyl-[acp]. Hexanoyl-[acp] + Malonyl-[acyl-carrier protein] <=> 3-Oxooctanoyl-[acp] + CO2 + Acyl-carrier protein (R04957, EC 2.3.1.179, 2.3.1.85). Catalysed by fatty acid synthase, animal type: FASN; 3-oxoacyl-[acyl-carrier-protein] synthase II: OXSM.
Step 10: 3-Oxooctanoyl-[acp] <=> (3R)-3-Hydroxyoctanoyl-[acyl-carrier protein]. (3R)-3-Hydroxyoctanoyl-[acyl-carrier protein] + NADP+ <=> 3-Oxooctanoyl-[acp] + NADPH + H+ (R04536, EC 2.3.1.85). Catalysed by fatty acid synthase, animal type: FASN.
Step 11: (3R)-3-Hydroxyoctanoyl-[acyl-carrier protein] <=> trans-Oct-2-enoyl-[acp]. (3R)-3-Hydroxyoctanoyl-[acyl-carrier protein] <=> trans-Oct-2-enoyl-[acp] + H2O (R04537, EC 2.3.1.85). Catalysed by fatty acid synthase, animal type: FASN.
Step 12: trans-Oct-2-enoyl-[acp] <=> Octanoyl-[acp]. Octanoyl-[acp] + NADP+ <=> trans-Oct-2-enoyl-[acp] + NADPH + H+ (R04959, EC 2.3.1.85, 1.3.1.-). Catalysed by fatty acid synthase, animal type: FASN; mitochondrial enoyl-[acyl-carrier protein] reductase / trans-2-enoyl-CoA reductase: MECR.
Step 13: Octanoyl-[acp] + Malonyl-[acyl-carrier protein] => 3-Oxodecanoyl-[acp]. Octanoyl-[acp] + Malonyl-[acyl-carrier protein] <=> 3-Oxodecanoyl-[acp] + CO2 + Acyl-carrier protein (R04960, EC 2.3.1.179, 2.3.1.85). Catalysed by fatty acid synthase, animal type: FASN; 3-oxoacyl-[acyl-carrier-protein] synthase II: OXSM.
Step 14: 3-Oxodecanoyl-[acp] <=> (3R)-3-Hydroxydecanoyl-[acyl-carrier protein]. (3R)-3-Hydroxydecanoyl-[acyl-carrier protein] + NADP+ <=> 3-Oxodecanoyl-[acp] + NADPH (R04534, EC 2.3.1.85). Catalysed by fatty acid synthase, animal type: FASN.
Step 15: (3R)-3-Hydroxydecanoyl-[acyl-carrier protein] <=> trans-Dec-2-enoyl-[acp]. (3R)-3-Hydroxydecanoyl-[acyl-carrier protein] <=> trans-Dec-2-enoyl-[acp] + H2O (R04535, EC 2.3.1.85). Catalysed by fatty acid synthase, animal type: FASN.
Step 16: trans-Dec-2-enoyl-[acp] <=> Decanoyl-[acp]. Decanoyl-[acp] + NADP+ <=> trans-Dec-2-enoyl-[acp] + NADPH + H+ (R04962, EC 2.3.1.85, 1.3.1.-). Catalysed by fatty acid synthase, animal type: FASN; mitochondrial enoyl-[acyl-carrier protein] reductase / trans-2-enoyl-CoA reductase: MECR.
Step 17: Decanoyl-[acp] + Malonyl-[acyl-carrier protein] => 3-Oxododecanoyl-[acp]. Decanoyl-[acp] + Malonyl-[acyl-carrier protein] <=> 3-Oxododecanoyl-[acp] + CO2 + Acyl-carrier protein (R04963, EC 2.3.1.179, 2.3.1.85). Catalysed by fatty acid synthase, animal type: FASN; 3-oxoacyl-[acyl-carrier-protein] synthase II: OXSM.
Step 18: 3-Oxododecanoyl-[acp] <=> (3R)-3-Hydroxydodecanoyl-[acyl-carrier protein]. (3R)-3-Hydroxydodecanoyl-[acyl-carrier protein] + NADP+ <=> 3-Oxododecanoyl-[acp] + NADPH + H+ (R04964, EC 2.3.1.85). Catalysed by fatty acid synthase, animal type: FASN.
Step 19: (3R)-3-Hydroxydodecanoyl-[acyl-carrier protein] <=> trans-Dodec-2-enoyl-[acp]. (3R)-3-Hydroxydodecanoyl-[acyl-carrier protein] <=> trans-Dodec-2-enoyl-[acp] + H2O (R04965, EC 2.3.1.85). Catalysed by fatty acid synthase, animal type: FASN.
Step 20: trans-Dodec-2-enoyl-[acp] <=> Dodecanoyl-[acyl-carrier protein]. Dodecanoyl-[acyl-carrier protein] + NADP+ <=> trans-Dodec-2-enoyl-[acp] + NADPH + H+ (R04725, EC 2.3.1.85, 1.3.1.-). Catalysed by fatty acid synthase, animal type: FASN; mitochondrial enoyl-[acyl-carrier protein] reductase / trans-2-enoyl-CoA reductase: MECR.
Step 21: Dodecanoyl-[acyl-carrier protein] + Malonyl-[acyl-carrier protein] => 3-Oxotetradecanoyl-[acp]. Dodecanoyl-[acyl-carrier protein] + Malonyl-[acyl-carrier protein] <=> 3-Oxotetradecanoyl-[acp] + CO2 + Acyl-carrier protein (R04726, EC 2.3.1.179, 2.3.1.85). Catalysed by fatty acid synthase, animal type: FASN; 3-oxoacyl-[acyl-carrier-protein] synthase II: OXSM.
Step 22: 3-Oxotetradecanoyl-[acp] <=> (3R)-3-Hydroxytetradecanoyl-[acyl-carrier protein]. (3R)-3-Hydroxytetradecanoyl-[acyl-carrier protein] + NADP+ <=> 3-Oxotetradecanoyl-[acp] + NADPH + H+ (R04566, EC 2.3.1.85). Catalysed by fatty acid synthase, animal type: FASN.
Step 23: (3R)-3-Hydroxytetradecanoyl-[acyl-carrier protein] <=> trans-Tetradec-2-enoyl-[acp]. (3R)-3-Hydroxytetradecanoyl-[acyl-carrier protein] <=> trans-Tetradec-2-enoyl-[acp] + H2O (R04568, EC 2.3.1.85). Catalysed by fatty acid synthase, animal type: FASN.
Step 24: trans-Tetradec-2-enoyl-[acp] <=> Tetradecanoyl-[acp]. Tetradecanoyl-[acp] + NADP+ <=> trans-Tetradec-2-enoyl-[acp] + NADPH + H+ (R04967, EC 2.3.1.85, 1.3.1.-). Catalysed by fatty acid synthase, animal type: FASN; mitochondrial enoyl-[acyl-carrier protein] reductase / trans-2-enoyl-CoA reductase: MECR.
Step 25: Tetradecanoyl-[acp] + Malonyl-[acyl-carrier protein] => 3-Oxohexadecanoyl-[acp]. Tetradecanoyl-[acp] + Malonyl-[acyl-carrier protein] <=> 3-Oxohexadecanoyl-[acp] + CO2 + Acyl-carrier protein (R04968, EC 2.3.1.179, 2.3.1.85). Catalysed by fatty acid synthase, animal type: FASN; 3-oxoacyl-[acyl-carrier-protein] synthase II: OXSM.
Step 26: 3-Oxohexadecanoyl-[acp] <=> (3R)-3-Hydroxypalmitoyl-[acyl-carrier protein]. (3R)-3-Hydroxypalmitoyl-[acyl-carrier protein] + NADP+ <=> 3-Oxohexadecanoyl-[acp] + NADPH + H+ (R04543, EC 2.3.1.85). Catalysed by fatty acid synthase, animal type: FASN.
Step 27: (3R)-3-Hydroxypalmitoyl-[acyl-carrier protein] <=> trans-Hexadec-2-enoyl-[acp]. (3R)-3-Hydroxypalmitoyl-[acyl-carrier protein] <=> trans-Hexadec-2-enoyl-[acp] + H2O (R04544, EC 2.3.1.85). Catalysed by fatty acid synthase, animal type: FASN.
Step 28: trans-Hexadec-2-enoyl-[acp] <=> Hexadecanoyl-[acp]. Hexadecanoyl-[acp] + NADP+ <=> trans-Hexadec-2-enoyl-[acp] + NADPH + H+ (R04970, EC 2.3.1.85, 1.3.1.-). Catalysed by fatty acid synthase, animal type: FASN; mitochondrial enoyl-[acyl-carrier protein] reductase / trans-2-enoyl-CoA reductase: MECR.

Reaction sequence 2
Step 1: Acetyl-CoA <=> Malonyl-CoA. ATP + Acetyl-CoA + HCO3- <=> ADP + Orthophosphate + Malonyl-CoA (R00742, EC 6.4.1.2). Catalysed by acetyl-CoA carboxylase / biotin carboxylase 2: ACACB (130281030); acetyl-CoA carboxylase / biotin carboxylase 1: ACACA (130356278).
Step 2: Malonyl-CoA => Malonyl-[acyl-carrier protein]. Malonyl-CoA + Acyl-carrier protein <=> CoA + Malonyl-[acyl-carrier protein] (R01626, EC 2.3.1.85). Catalysed by fatty acid synthase, animal type: FASN.
Step 3: From the substrate of step 1: Acetyl-CoA => Acetyl-[acyl-carrier protein]. Acetyl-CoA + Acyl-carrier protein <=> CoA + Acetyl-[acyl-carrier protein] (R01624, EC 2.3.1.85). Catalysed by fatty acid synthase, animal type: FASN.
Step 4: Acetyl-[acyl-carrier protein] + Malonyl-[acyl-carrier protein] => Acetoacetyl-[acp]. Reaction R04355 (FASN, OXSM), as in step 1 of reaction sequence 1.

Further reactions
  Hexadecanoic acid => Palmitoyl-CoA. ATP + Hexadecanoic acid + CoA <=> AMP + Palmitoyl-CoA + Diphosphate (R01280, EC 6.2.1.3). Catalysed by long-chain-fatty-acid---CoA ligase: ACSL5 (130282292), ACSL4 (130291795), ACSL1 (130357365), ACSL3 (130361661), ACSL6 (130369620).
  Acyl-[acyl-carrier protein] + Malonyl-[acyl-carrier protein] => 3-Oxoacyl-[acyl-carrier protein]. Acyl-[acyl-carrier protein] + Malonyl-[acyl-carrier protein] <=> 3-Oxoacyl-[acyl-carrier protein] + CO2 + Acyl-carrier protein (R02768, EC 2.3.1.179). Catalysed by 3-oxoacyl-[acyl-carrier-protein] synthase II: OXSM.
  trans-2,3-Dehydroacyl-[acyl-carrier protein] <=> Acyl-[acyl-carrier protein]. Acyl-[acyl-carrier protein] + NADP+ <=> trans-2,3-Dehydroacyl-[acyl-carrier protein] + NADPH + H+ (R01404, EC 1.3.1.-). Catalysed by fatty acid synthase, animal type: FASN; mitochondrial enoyl-[acyl-carrier protein] reductase / trans-2-enoyl-CoA reductase: MECR.
  Hexadecanoyl-[acp] + Malonyl-[acyl-carrier protein] => 3-Oxostearoyl-[acp]. Hexadecanoyl-[acp] + Malonyl-[acyl-carrier protein] <=> 3-Oxostearoyl-[acp] + Acyl-carrier protein + CO2 (R07762, EC 2.3.1.179). Catalysed by 3-oxoacyl-[acyl-carrier-protein] synthase II: OXSM.
  Tetradecanoyl-[acp] => Tetradecanoic acid. Tetradecanoyl-[acp] + H2O <=> Acyl-carrier protein + Tetradecanoic acid (R08159, EC 3.1.2.14). Catalysed by fatty acid synthase, animal type: FASN.
  Hexadecanoyl-[acp] => Hexadecanoic acid. Hexadecanoyl-[acp] + H2O <=> Acyl-carrier protein + Hexadecanoic acid (R01706, EC 2.3.1.85). Catalysed by fatty acid synthase, animal type: FASN.
  Malonyl-CoA + Acetyl-CoA => Long-chain fatty acid. Acetyl-CoA + n Malonyl-CoA + 2n NADPH + 2n H+ <=> Long-chain fatty acid + n CO2 + 2n NADP+ + (n+1) CoA + n H2O (R05188, EC 2.3.1.85). Catalysed by fatty acid synthase, animal type: FASN.
  Long-chain fatty acid => Long-chain acyl-CoA. ATP + Long-chain fatty acid + CoA <=> AMP + Diphosphate + Long-chain acyl-CoA (R00390, EC 6.2.1.3). Catalysed by long-chain-fatty-acid---CoA ligase: ACSL5, ACSL4, ACSL1, ACSL3, ACSL6.

Other genes on the map
  HSD17B8 (130290706): 17beta-estradiol 17-dehydrogenase / 3alpha(17beta)-hydroxysteroid dehydrogenase (NAD+) / 3-oxoacyl-[acyl-carrier protein] reductase alpha subunit [K13370; EC 1.1.1.62, 1.1.1.239]

Name of this pathway: Fatty acid biosynthesis - Hyla sarda (Sardinian treefrog)
KEGG pathway hsq00061
Class: Metabolism > Lipid metabolism

Modules complete in this genome
  beta-Oxidation, acyl-CoA synthesis (M00086)
  Fatty acid biosynthesis, initiation (M00082)
  Fatty acid biosynthesis, elongation (M00083)
